SPI1
Organism: Homo sapiens
Evidence: text mining, prediction, high-throughput screens or automatic expansion of pathway diagrams; not curated as such by hand
Identifier: P17947
Protein name: Transcription factor PU.1

Text-mined or predicted regulation:
GFI1 (Zinc finger protein Gfi-1) represses transcription of SPI1 [ExTRI, GEREDB; PMID 19818654, 20207529, 21297973]
PAX5 (Paired box protein Pax-5) represses transcription of SPI1 [ExTRI, GEREDB; PMID 10688639, 11179673, 21549805]
GATA3 (Trans-acting T-cell-specific transcription factor GATA-3) induces transcription of SPI1 [ExTRI; PMID 12027437, 22446486]
IRF4 (Interferon regulatory factor 4) induces transcription of SPI1 [ExTRI; PMID 16272311, 22446486]
RARA (Retinoic acid receptor alpha) induces transcription of SPI1 [ExTRI; PMID 12032776, 23770850]
SP3 (Transcription factor Sp3) induces transcription of SPI1 [ExTRI; PMID 10446912, 24219545]
BCL6 (B-cell lymphoma 6 protein) induces transcription of SPI1 [ExTRI; PMID 15892171]
ELF1 (ETS-related transcription factor Elf-1) regulates transcription of SPI1 [FANTOM4, DoRothEA confidence D; PMID 15767686]
ESR1 (Estrogen receptor) induces transcription of SPI1 [ExTRI; PMID 12949251]
FLI1 (Friend leukemia integration 1 transcription factor) induces transcription of SPI1 [ExTRI; PMID 9858537]
HBP1 (HMG box-containing protein 1) represses transcription of SPI1 [TFactS, DoRothEA confidence D; PMID 16179914]
HMGA1 (High mobility group protein HMG-I/HMG-Y) induces transcription of SPI1 [ExTRI; PMID 11124259]
HSF1 (Heat shock factor protein 1) induces transcription of SPI1 [ExTRI; PMID 24504023]
IRF8 (Interferon regulatory factor 8) induces transcription of SPI1 [ExTRI; PMID 11823414]
JUND (Transcription factor JunD) induces transcription of SPI1 [ENCODE-distal, ExTRI; PMID 9178763]
KAT7 (Histone acetyltransferase KAT7) induces transcription of SPI1 [ExTRI; PMID 22446486]
RBPJ (Recombining binding protein suppressor of hairless) induces transcription of SPI1 [TFactS, DoRothEA confidence D; PMID 12759431]
SPIB (Transcription factor Spi-B) regulates transcription of SPI1 [FANTOM4, DoRothEA confidence D; PMID 7478579]
SPIC (Transcription factor Spi-C) induces transcription of SPI1 [ExTRI; PMID 16887979]
STAT3 (Signal transducer and activator of transcription 3) induces transcription of SPI1 [ENCODE-distal, GEREDB; PMID 11889125]
TBPL1 (TATA box-binding protein-like 1) induces transcription of SPI1 [ExTRI; PMID 22291968]
TBX21 (T-box transcription factor TBX21) induces transcription of SPI1 [ExTRI; PMID 22446486]
THAP9 (DNA transposase THAP9) induces transcription of SPI1 [ExTRI; PMID 22446486]
ZNF148 (Zinc finger protein 148) induces transcription of SPI1 [ExTRI; PMID 24549639]
ZNF263 (Zinc finger protein 263) regulates transcription of SPI1 [ENCODE-proximal, PAZAR, DoRothEA confidence D; PMID 19887448]
ZNF300 (Zinc finger protein 300) induces transcription of SPI1 [ExTRI; PMID 20471086]
Transcription factors without a cited paper, each regulates transcription of SPI1: CTCF [ENCODE-distal, PAZAR, DoRothEA confidence D]; E2F1, EGR1, ETS1, TAL1, VDR [PAZAR, DoRothEA confidence D]; EP300, GTF2B, MAX, MXI1, MYC, NR2C2, NRF1, POLR3A, PRDM1, RAD21, RFX5, SMARCC1, SMC3, TBP, TFAP2A, TFAP2C, USF2 [ENCODE-distal]; IRF9 [ReMap, DoRothEA confidence D]